AGORA2 Pseudomonas nitroreducens HBP1, a genome-scale metabolic model of Pseudomonas nitroreducens HBP1: subsystems with one or two reactions
Reactions are grouped by the subsystem they have in other AGORA2 strains.

- (2-Aminoethyl)phosphonate + Pyruvate → L-alanine + Phosphonoacetaldehyde in the cytoplasm. 2 aminoethylphosphonate pyruvate transaminase (EC 2.6.1.37), encoded by g.214879.CDS.362.
Subsystem: Phosphonate and phosphinate metabolism

- Benzamide [extracellular] ⇌ Benzamide [periplasm]. Benzamide diffusion extracellular to periplasm, no gene assigned.
- proton + Nicotinamide adenine dinucleotide - reduced + 2 Nitric oxide ⇌ Water + Nitrous oxide + Nicotinamide adenine dinucleotide in the cytoplasm. NADH:flavorubredoxin oxidoreductase, reversible (EC 1.7.99.7), encoded by g.214879.CDS.5176 or g.214879.CDS.5014.
Subsystem: Transport, extracellular

- dTTP + D-Glucose 1-phosphate + proton → dTDP-glucose(2-) + Diphosphate in the cytoplasm. Glucose-1-Phosphate Thymidylyltransferase (EC 2.7.7.24), encoded by g.214879.CDS.639 or g.214879.CDS.469.
- dTDP-glucose(2-) → dTDP-4-dehydro-6-deoxy-alpha-D-glucose(2-) + Water in the cytoplasm. DTDPglucose 4, 6-Dehydratase (EC 4.2.1.46), encoded by g.214879.CDS.505.
Subsystem: Nucleotide sugar metabolism

- D-Galactarate → 5-Dehydro-4-deoxy-D-glucarate + Water in the cytoplasm. galactarate dehydratase (EC 4.2.1.42), encoded by g.214879.CDS.505.
Subsystem: Ascorbate and aldarate metabolism

- L-Glutamyl-tRNA(Glu) + proton + Nicotinamide adenine dinucleotide phosphate - reduced → L-Glutamate 1-semialdehyde + Nicotinamide adenine dinucleotide phosphate + tRNA (Glu) in the cytoplasm. glutamyl-tRNA reductase (EC 1.2.1.70), encoded by g.214879.CDS.941 or g.214879.CDS.597.
- ATP + L-glutamate + tRNA (Glu) → AMP + L-Glutamyl-tRNA(Glu) + Diphosphate in the cytoplasm. Glutamyl-tRNA synthetase (EC 6.1.1.17), encoded by g.214879.CDS.6268.
Subsystem: tRNA Charging

- Carbon dioxide + Water ⇌ proton + Bicarbonate in the cytoplasm. Carboxylic Acid Dissociation (EC 4.2.1.1), encoded by g.214879.CDS.2555 or g.214879.CDS.5498.
- Hydrogen peroxide + methanol → formaldehyde + 2 Water in the cytoplasm. Peroxidase (Multiple Substrates) (EC 1.11.1.21, 1.11.1.6, 1.11.1.7), encoded by g.214879.CDS.6364 or g.214879.CDS.1779 or g.214879.CDS.66 or g.214879.CDS.6545 or g.214879.CDS.925 or g.214879.CDS.1763 or g.214879.CDS.1763.
Subsystem: Miscellaneous

- ATP [cytoplasm] + Water [cytoplasm] + potassium [periplasm] → ADP [cytoplasm] + proton [periplasm] + potassium [cytoplasm] + hydrogenphosphate [cytoplasm]. H+/K+ Gastric/Non-Gastric P-ATPase And ABC ATPase, periplasmatic (EC 3.6.3.10, 3.6.3.12), no gene assigned.
- 2 proton [periplasm] + Nicotinamide adenine dinucleotide - reduced [cytoplasm] + Nicotinamide adenine dinucleotide phosphate [cytoplasm] → 2 proton [cytoplasm] + Nicotinamide adenine dinucleotide [cytoplasm] + Nicotinamide adenine dinucleotide phosphate - reduced [cytoplasm]. NAD(P) transhydrogenase, periplasmatic (EC 1.6.1.1), no gene assigned.
Subsystem: Drug metabolism

- Water + Isochorismate → 2,3-Dihydro-2,3-dihydroxybenzoate + Pyruvate in the cytoplasm. isochorismatase (EC 3.3.2.1), encoded by g.214879.CDS.3658 or g.214879.CDS.3428 or g.214879.CDS.3588 or g.214879.CDS.1601 or g.214879.CDS.4873 or g.214879.CDS.4779 or g.214879.CDS.1977.
Subsystem: Biosynthesis of siderophore group nonribosomal peptides

- Isopentenyl diphosphate ⇌ Dimethylallyl diphosphate in the cytoplasm. Isopentenyl-Diphosphate D-Isomerase (EC 5.3.3.2), encoded by g.214879.CDS.5242.
Subsystem: Squalene and cholesterol synthesis

- L-cysteate(1-) + proton → Carbon dioxide + Taurine in the cytoplasm. 3-Sulfoalanine Carboxy-Lyase (EC 4.1.1.15, 4.1.1.29), encoded by g.214879.CDS.4960.
Subsystem: Taurine and hypotaurine metabolism

- N-methylputrescinium(2+) + O2 → 1-methylpyrrolinium + Hydrogen peroxide + Ammonium in the cytoplasm. N-Methylputrescine:Oxygen Oxidoreductase (Deaminating) (EC 1.4.3.6), encoded by g.214879.CDS.3523.
Subsystem: Alkaloid synthesis

- Water + Phosphonoacetaldehyde → Acetaldehyde + hydrogenphosphate in the cytoplasm. phosphonoacetaldehyde hydrolase (EC 3.11.1.1), encoded by g.214879.CDS.1895 or g.214879.CDS.196.
Subsystem: Aminophosphonate metabolism

- Water + pantetheine → cysteaminium + (R)-Pantothenate in the cytoplasm. (R)-Pantetheine Amidohydrolase (EC 3.5.1.92), encoded by g.214879.CDS.5808.
Subsystem: CoA catabolism

- Water + Diphosphate → proton + 2 hydrogenphosphate in the cytoplasm. Inorganic Diphosphatase (EC 3.6.1.1), encoded by g.214879.CDS.3577.
Subsystem: Oxidative phosphorylation

- Nicotinamide adenine dinucleotide + All-trans-Retinol ⇌ proton + Nicotinamide adenine dinucleotide - reduced + All-trans-Retinal in the cytoplasm. Retinol Dehydrogenase (All-Trans) (EC 1.1.1.1, 1.1.1.105), encoded by g.214879.CDS.6281 or g.214879.CDS.2030 or g.214879.CDS.1353 or g.214879.CDS.6732 or g.214879.CDS.4803 or g.214879.CDS.1640 or g.214879.CDS.1580 or g.214879.CDS.1178 or g.214879.CDS.6873 or g.214879.CDS.232 or g.214879.CDS.3205.
Subsystem: Vitamin A metabolism

- choloyl-CoA(4-) + Water → Cholate + Coenzyme A + proton in the cytoplasm. Palmitoyl Coenzyme A Hydrolase, encoded by g.214879.CDS.4009.
- Nicotinamide adenine dinucleotide + 5beta-cholestane-3alpha,7alpha,26-triol ⇌ proton + Nicotinamide adenine dinucleotide - reduced + 3alpha,7alpha-dihydroxy-5beta-cholestan-26-al in the cytoplasm. Alcohol Dehydrogenase Bile Acid Biosynthesis, encoded by g.214879.CDS.6732 or g.214879.CDS.4803 or g.214879.CDS.6281 or g.214879.CDS.1353 or g.214879.CDS.2030 or g.214879.CDS.6873 or g.214879.CDS.232 or g.214879.CDS.3205 or g.214879.CDS.1640 or g.214879.CDS.1580 or g.214879.CDS.1178.
Subsystem: Bile acid synthesis

- ATP + Lipoate ⇌ lipoyl-AMP(1-) + Diphosphate in the cytoplasm. RE1944 (EC 2.3.1.65), encoded by g.214879.CDS.4979 or g.214879.CDS.5074.
Subsystem: Lipoate metabolism

- Water + Sedoheptulose 1,7-bisphosphate → hydrogenphosphate + Sedoheptulose 7-phosphate in the cytoplasm. Sedoheptulose 1,7-bisphosphate 1-phosphohydrolase, encoded by g.214879.CDS.3723.
Subsystem: Carbon fixation in photosynthetic organisms

- 3beta-hydroxyandrost-5-en-17-one 3-sulfate(1-) + Water → 3beta-hydroxyandrost-5-en-17-one + proton + sulfate in the cytoplasm. Steryl-Sulfatase (EC 3.1.6.2), encoded by g.214879.CDS.2294.
Subsystem: Steroid metabolism